pentose phosphate pathway (oxidative branch) I

Organism: Zea mays
Source: CornCyc table of 20230103 (computationally predicted pathway/genome database)

Identifier: OXIDATIVEPENT-PWY
Pathway class: Pentose Phosphate Pathways
Part of: pentose phosphate pathway
Linked pathways: D-ribulose 5-phosphate -> pentose phosphate pathway (non-oxidative branch) I; D-gluconate 6-phosphate -> Entner-Doudoroff shunt
Evidence in the reference record: experimental

Summary (from the reference record of this pathway):
General Information: The pentose phosphate pathway is an alternative way of oxidizing glucose. This oxidation is coupled with NADPH synthesis. The pathway has two primary reaction sequences: the pentose phosphate pathway (oxidative branch) I and the pentose phosphate pathway (non-oxidative branch). In the former (the branch represented here), β-D-glucose 6-phosphate is oxidized to D-ribulose 5-phosphate; this step is the source of reducing equivalents for biosynthesis reactions in the shape of NADPH. The subsequent non-oxidative portion represents a series of transaldolase and transketolase reactions, in which D-ribulose 5-phosphate is converted into β-D-fructofuranose 6-phosphate and D-glyceraldehyde 3-phosphate. As a result this pathway is a source of reducing power and is also important for the conversion of hexoses to pentoses. This pathway is usually understood to be cytosolic. However, it was shown in spinach that the complete set of pentose phosphate pathway enzymes could be found in the chloroplasts of leaf cells, whereas only enzymes covering the first two steps of the pathway could be found in the cytosol [PMID 12228497].

Steps:
1. D-glucopyranose 6-phosphate + NADP+ => 6-phospho D-glucono-1,5-lactone + NADPH + H+ (EC 1.1.1.49; GLU6PDEHYDROG-RXN)
   enzyme: NADP+-dependent glucose-6-phosphate dehydrogenase, encoded by Zm00001eb019890, Zm00001eb079220, Zm00001eb246350, Zm00001eb395630, Zm00001eb419510
2. 6-phospho D-glucono-1,5-lactone + H2O => H+ + D-gluconate 6-phosphate (EC 3.1.1.31; 6PGLUCONOLACT-RXN)
   enzyme: 6-phosphogluconolactonase, encoded by Zm00001eb020090, Zm00001eb040260, Zm00001eb103260, Zm00001eb326960
3. D-gluconate 6-phosphate + NADP+ => D-ribulose 5-phosphate + CO2 + NADPH (EC 1.1.1.44; RXN-9952)
   enzyme: 6-phosphogluconate dehydrogenase, decarboxylating, encoded by Zm00001eb141930, Zm00001eb169570, Zm00001eb268830

Genes (12): Zm00001eb019890, Zm00001eb079220, Zm00001eb246350, Zm00001eb395630, Zm00001eb419510, Zm00001eb020090, Zm00001eb040260, Zm00001eb103260, Zm00001eb326960, Zm00001eb141930, Zm00001eb169570, Zm00001eb268830
